# Protein biosynthesis > organelle machinery > mitochondrial ribosome > large ribosomal subunit proteome

Organism: Allium sativum
Source: MapMan bin assignment (PLAZA 5.0)

Protein biosynthesis > organelle machinery > mitochondrial ribosome > large ribosomal subunit proteome > component mtRPL1 (1):
- Asa3G02323

Protein biosynthesis > organelle machinery > mitochondrial ribosome > large ribosomal subunit proteome > component mtRPL10 or psRPL10 (3):
Asa2G05631, Asa7G03623, Asa3G04692

Protein biosynthesis > organelle machinery > mitochondrial ribosome > large ribosomal subunit proteome > component mtRPL11 (2):
- Asa5G04838
- Asa5G04842

Protein biosynthesis > organelle machinery > mitochondrial ribosome > large ribosomal subunit proteome > component mtRPL13 (1):
Asa2G06218

Protein biosynthesis > organelle machinery > mitochondrial ribosome > large ribosomal subunit proteome > component mtRPL14 (2):
- Asa5G01239
- Asa8G01752

Protein biosynthesis > organelle machinery > mitochondrial ribosome > large ribosomal subunit proteome > component mtRPL15 (3):
Asa5G02535, Asa5G02508, Asa0G04394

Protein biosynthesis > organelle machinery > mitochondrial ribosome > large ribosomal subunit proteome > component mtRPL17 (3):
Asa5G03023 Asa2G05121 Asa5G03022

Protein biosynthesis > organelle machinery > mitochondrial ribosome > large ribosomal subunit proteome > component mtRPL18 (2):
Asa1G01544, Asa2G00744

Protein biosynthesis > organelle machinery > mitochondrial ribosome > large ribosomal subunit proteome > component mtRPL19 (1):
Asa6G03012

Protein biosynthesis > organelle machinery > mitochondrial ribosome > large ribosomal subunit proteome > component mtRPL20 (3):
Asa6G06344, Asa2G04599, Asa6G06345

Protein biosynthesis > organelle machinery > mitochondrial ribosome > large ribosomal subunit proteome > component mtRPL2-N-terminal (1):
- Asa7G03097

Protein biosynthesis > organelle machinery > mitochondrial ribosome > large ribosomal subunit proteome > component mtRPL21 (2):
- Asa3G03735
- Asa3G03736

Protein biosynthesis > organelle machinery > mitochondrial ribosome > large ribosomal subunit proteome > component mtRPL22 (1):
- Asa0G02436

Protein biosynthesis > organelle machinery > mitochondrial ribosome > large ribosomal subunit proteome > component mtRPL23 (2):
- Asa4G01078
- Asa2G04800

Protein biosynthesis > organelle machinery > mitochondrial ribosome > large ribosomal subunit proteome > component mtRPL24 (2):
Asa4G00436 Asa4G04325

Protein biosynthesis > organelle machinery > mitochondrial ribosome > large ribosomal subunit proteome > component mtRPL27 (2):
Asa7G00009 Asa1G01113

Protein biosynthesis > organelle machinery > mitochondrial ribosome > large ribosomal subunit proteome > component mtRPL28 (4):
Asa6G02386, Asa6G02364, Asa5G04292, Asa5G04291

Protein biosynthesis > organelle machinery > mitochondrial ribosome > large ribosomal subunit proteome > component mtRPL29 (1):
- Asa6G05964

Protein biosynthesis > organelle machinery > mitochondrial ribosome > large ribosomal subunit proteome > component mtRPL30 (1):
Asa8G04018

Protein biosynthesis > organelle machinery > mitochondrial ribosome > large ribosomal subunit proteome > component mtRPL2-C-terminal (1):
Asa7G03097

Protein biosynthesis > organelle machinery > mitochondrial ribosome > large ribosomal subunit proteome > component mtRPL3 (1):
- Asa5G02573

Protein biosynthesis > organelle machinery > mitochondrial ribosome > large ribosomal subunit proteome > component mtRPL4 (1):
- Asa7G02610

Protein biosynthesis > organelle machinery > mitochondrial ribosome > large ribosomal subunit proteome > component mtRPL6 (1):
Asa2G00762

Protein biosynthesis > organelle machinery > mitochondrial ribosome > large ribosomal subunit proteome > component mtRPL7/L12 (4):
- Asa8G02852
- Asa1G02463
- Asa2G01167
- Asa0G02661

Protein biosynthesis > organelle machinery > mitochondrial ribosome > large ribosomal subunit proteome > component mtRPL9 (1):
- Asa6G06881

Identifier: 17.7.1.1
Parent bin: Protein biosynthesis > organelle machinery > mitochondrial ribosome
Child terms with annotated genes: Protein biosynthesis > organelle machinery > mitochondrial ribosome > large ribosomal subunit proteome > component mtRPL1 (1); Protein biosynthesis > organelle machinery > mitochondrial ribosome > large ribosomal subunit proteome > component mtRPL10 or psRPL10 (3); Protein biosynthesis > organelle machinery > mitochondrial ribosome > large ribosomal subunit proteome > component mtRPL11 (2); Protein biosynthesis > organelle machinery > mitochondrial ribosome > large ribosomal subunit proteome > component mtRPL13 (1); Protein biosynthesis > organelle machinery > mitochondrial ribosome > large ribosomal subunit proteome > component mtRPL14 (2); Protein biosynthesis > organelle machinery > mitochondrial ribosome > large ribosomal subunit proteome > component mtRPL15 (3); Protein biosynthesis > organelle machinery > mitochondrial ribosome > large ribosomal subunit proteome > component mtRPL17 (3); Protein biosynthesis > organelle machinery > mitochondrial ribosome > large ribosomal subunit proteome > component mtRPL18 (2); Protein biosynthesis > organelle machinery > mitochondrial ribosome > large ribosomal subunit proteome > component mtRPL19 (1); Protein biosynthesis > organelle machinery > mitochondrial ribosome > large ribosomal subunit proteome > component mtRPL20 (3); Protein biosynthesis > organelle machinery > mitochondrial ribosome > large ribosomal subunit proteome > component mtRPL2-N-terminal (1); Protein biosynthesis > organelle machinery > mitochondrial ribosome > large ribosomal subunit proteome > component mtRPL21 (2); Protein biosynthesis > organelle machinery > mitochondrial ribosome > large ribosomal subunit proteome > component mtRPL22 (1); Protein biosynthesis > organelle machinery > mitochondrial ribosome > large ribosomal subunit proteome > component mtRPL23 (2); Protein biosynthesis > organelle machinery > mitochondrial ribosome > large ribosomal subunit proteome > component mtRPL24 (2); Protein biosynthesis > organelle machinery > mitochondrial ribosome > large ribosomal subunit proteome > component mtRPL27 (2); Protein biosynthesis > organelle machinery > mitochondrial ribosome > large ribosomal subunit proteome > component mtRPL28 (4); Protein biosynthesis > organelle machinery > mitochondrial ribosome > large ribosomal subunit proteome > component mtRPL29 (1); Protein biosynthesis > organelle machinery > mitochondrial ribosome > large ribosomal subunit proteome > component mtRPL30 (1); Protein biosynthesis > organelle machinery > mitochondrial ribosome > large ribosomal subunit proteome > component mtRPL2-C-terminal (1); Protein biosynthesis > organelle machinery > mitochondrial ribosome > large ribosomal subunit proteome > component mtRPL3 (1); Protein biosynthesis > organelle machinery > mitochondrial ribosome > large ribosomal subunit proteome > component mtRPL4 (1); Protein biosynthesis > organelle machinery > mitochondrial ribosome > large ribosomal subunit proteome > component mtRPL6 (1); Protein biosynthesis > organelle machinery > mitochondrial ribosome > large ribosomal subunit proteome > component mtRPL7/L12 (4); Protein biosynthesis > organelle machinery > mitochondrial ribosome > large ribosomal subunit proteome > component mtRPL9 (1)
